Organism: Rattus norvegicus (translated from human by orthology)

Regulation collected from pathway and interaction resources:
- Ptprd acts on [this gene product] [Cellinker; PMID 32589946]
- Ptprs acts on [this gene product] [Cellinker; PMID 32589946]

Target: Slitrk4
Identifier: A0A8I6AET5